D-ribose degradation in Halalkalibacter wakoensis JCM 9140

Class: Carbohydrate metabolism. Proteins placed by automatic annotation (unreviewed entries).

Sub-pathway: D-ribose 5-phosphate from beta-D-ribopyranose
Step 2 of 2: ribokinase (EC 2.7.1.15). Genes: rbsK (JCM9140_1644, W4Q0Y1)
  D-ribose + ATP = D-ribose 5-phosphate + ADP + H(+) [RHEA:13697]
